A KEGG organism pathway
Organism: Clostridium tagluense (Prokaryotes > Bacteria > Clostridia > Clostridium)
The steps and any description are KEGG's general ones. This genome's genes are matched to them by orthology.

Reaction sequence 1 (genes listed for only part of it):
1. L-Histidine => Urocanate. L-Histidine <=> Urocanate + Ammonia (R01168, EC 4.3.1.3). Catalysed by histidine ammonia-lyase: hutH (LL095_12215).
2. Urocanate => 4-Imidazolone-5-propanoate. 4-Imidazolone-5-propanoate <=> Urocanate + H2O (R02914, EC 4.2.1.49). Catalysed by urocanate hydratase: LL095_01270, LL095_09260.
3. 4-Imidazolone-5-propanoate => N-Formimino-L-glutamate. 4-Imidazolone-5-propanoate + H2O <=> N-Formimino-L-glutamate (R02288, EC 3.5.2.7). Catalysed by imidazolonepropionase: hutI (LL095_12205).
4. N-Formimino-L-glutamate => N-Formyl-L-glutamate. Reaction R02286. No gene is listed for this step.
5. N-Formyl-L-glutamate => L-Glutamate. Reaction R00525. No gene is listed for this step.
  Alternative to steps 4-5: N-Formimino-L-glutamate => L-Glutamate. N-Formimino-L-glutamate + H2O <=> L-Glutamate + Formamide (R02285, EC 3.5.3.8). Catalysed by formiminoglutamase: hutG (LL095_16700). Alternatively: 5-Formiminotetrahydrofolate + L-Glutamate <=> Tetrahydrofolate + N-Formimino-L-glutamate (R02287, EC 2.1.2.5). Catalysed by glutamate formiminotransferase / 5-formyltetrahydrofolate cyclo-ligase: ftcD (LL095_12210).

Reaction sequence 2 (genes listed for only part of it):
1. 5-Phospho-alpha-D-ribose 1-diphosphate <=> 1-(5-Phospho-D-ribosyl)-ATP. 1-(5-Phospho-D-ribosyl)-ATP + Diphosphate <=> ATP + 5-Phospho-alpha-D-ribose 1-diphosphate (R01071, EC 2.4.2.17). Catalysed by ATP phosphoribosyltransferase: hisG (LL095_10310); ATP phosphoribosyltransferase regulatory subunit: LL095_10305.
2. 1-(5-Phospho-D-ribosyl)-ATP => Phosphoribosyl-AMP. 1-(5-Phospho-D-ribosyl)-ATP + H2O <=> Phosphoribosyl-AMP + Diphosphate (R04035, EC 3.6.1.31). Catalysed by phosphoribosyl-ATP pyrophosphohydrolase: hisE (LL095_10350).
3. Phosphoribosyl-AMP => 5-(5-Phospho-D-ribosylaminoformimino)-1-(5-phosphoribosyl)-imidazole-4-carboxamide. Reaction R04037. No gene is listed for this step.
4. 5-(5-Phospho-D-ribosylaminoformimino)-1-(5-phosphoribosyl)-imidazole-4-carboxamide <=> N-(5'-Phospho-D-1'-ribulosylformimino)-5-amino-1-(5''-phospho-D-ribosyl)-4-imidazolecarboxamide (R04640, EC 5.3.1.16). Catalysed by phosphoribosylformimino-5-aminoimidazole carboxamide ribotide isomerase: hisA (LL095_10335).
5. N-(5'-Phospho-D-1'-ribulosylformimino)-5-amino-1-(5''-phospho-D-ribosyl)-4-imidazolecarboxamide => D-erythro-1-(Imidazol-4-yl)glycerol 3-phosphate. N-(5'-Phospho-D-1'-ribulosylformimino)-5-amino-1-(5''-phospho-D-ribosyl)-4-imidazolecarboxamide + L-Glutamine <=> D-erythro-1-(Imidazol-4-yl)glycerol 3-phosphate + 1-(5'-Phosphoribosyl)-5-amino-4-imidazolecarboxamide + L-Glutamate (R04558, EC 4.3.2.10). Catalysed by imidazole glycerol-phosphate synthase subunit HisF: hisF (LL095_10340); imidazole glycerol-phosphate synthase subunit HisH: hisH (LL095_10330).
6. D-erythro-1-(Imidazol-4-yl)glycerol 3-phosphate => 3-(Imidazol-4-yl)-2-oxopropyl phosphate. D-erythro-1-(Imidazol-4-yl)glycerol 3-phosphate <=> 3-(Imidazol-4-yl)-2-oxopropyl phosphate + H2O (R03457, EC 4.2.1.19). Catalysed by imidazoleglycerol-phosphate dehydratase: hisB (LL095_10325).
7. 3-(Imidazol-4-yl)-2-oxopropyl phosphate <=> L-Histidinol phosphate. Reaction R03243. No gene is listed for this step.
8. L-Histidinol phosphate => L-Histidinol. L-Histidinol phosphate + H2O <=> L-Histidinol + Orthophosphate (R03013, EC 3.1.3.15). Catalysed by histidinol-phosphatase (PHP family): LL095_13390.
9. L-Histidinol => L-Histidinal. L-Histidinol + NAD+ <=> L-Histidinal + NADH + H+ (R03012, EC 1.1.1.23). Catalysed by histidinol dehydrogenase: hisD (LL095_10315).
10. L-Histidinal => L-Histidine. L-Histidinal + H2O + NAD+ <=> L-Histidine + NADH + H+ (R01163, EC 1.1.1.23). Catalysed by histidinol dehydrogenase: hisD.

Further reactions:
  Imidazole-4-acetaldehyde => Imidazole-4-acetate. Imidazole-4-acetaldehyde + NAD+ + H2O <=> Imidazole-4-acetate + NADH + H+ (R04065, EC 1.2.1.3). Catalysed by aldehyde dehydrogenase (NAD+): LL095_21465.

This pathway is Histidine metabolism - Clostridium tagluense.
KEGG pathway ctag00340
Class: Metabolism > Amino acid metabolism

Modules complete in this genome:
  Histidine degradation, histidine => N-formiminoglutamate => glutamate (M00045)
